Organism: Amborella trichopoda
Source: MapMan bin assignment (PLAZA 5.0)

Component Pam16 (1):
ATR0048G014

Component Pam18 (2):
ATR0585G090, ATR0763G030

Component Tim44 (1):
ATR0736G190

Component Tim17 (1):
ATR0602G158

Component Tim23 (3):
ATR0620G052, ATR0820G086, ATR0177G035

Component Tim21 (1):
ATR0767G019

Phosphatase component Tim50 (2):
ATR0051G023, ATR0661G012

Component B14-7 (1):
ATR0605G135

MapMan bin: Protein translocation > mitochondrion > inner mitochondrion membrane TIM translocation system
Identifier: 23.2.3
Parent bin: Protein translocation > mitochondrion
Child terms with annotated genes: Protein translocation > mitochondrion > inner mitochondrion membrane TIM translocation system > component Pam16 (1); Protein translocation > mitochondrion > inner mitochondrion membrane TIM translocation system > component Pam18 (2); Protein translocation > mitochondrion > inner mitochondrion membrane TIM translocation system > component Tim44 (1); Protein translocation > mitochondrion > inner mitochondrion membrane TIM translocation system > component Tim17 (1); Protein translocation > mitochondrion > inner mitochondrion membrane TIM translocation system > component Tim23 (3); Protein translocation > mitochondrion > inner mitochondrion membrane TIM translocation system > component Tim21 (1); Protein translocation > mitochondrion > inner mitochondrion membrane TIM translocation system > phosphatase component Tim50 (2); Protein translocation > mitochondrion > inner mitochondrion membrane TIM translocation system > component B14-7 (1)
